N-acetylmuramate degradation in Pontibacter chinhatensis

Class: Amino-sugar metabolism. Proteins placed by automatic annotation (unreviewed entries).

Member: N-acetylmuramic acid 6-phosphate etherase (EC 4.2.1.126). Genes: murQ (SAMN05421739_10985, A0A1I2YR97)
  N-acetyl-D-muramate 6-phosphate + H2O = N-acetyl-D-glucosamine 6-phosphate + (R)-lactate [RHEA:26410]
